Organism: Chenopodium quinoa
Source: MapMan bin assignment (MapMan store resource 546)

Genes assigned to this bin (2):
- aur62011608-ra
- aur62016425-ra

MapMan bin: Photosynthesis > photophosphorylation > photosystem II > assembly > assembly factor (TerC)
Identifier: 1.1.1.3.15
Parent bin: Photosynthesis > photophosphorylation > photosystem II > assembly
